# beta-Alanine metabolism - Hyphococcus formosus
KEGG pathway hfo00410
Organism: Hyphococcus formosus (Prokaryotes > Bacteria > Alphaproteobacteria > Hyphococcus)
Genes are placed on KEGG's reference pathway by orthology. The organism may not use every step.
Only part of this genome's gene assignments is listed here.
Class: Metabolism > Metabolism of other amino acids

## Reactions
Propenoyl-CoA <=> 3-Hydroxypropionyl-CoA. 3-Hydroxypropionyl-CoA <=> Propenoyl-CoA + H2O (R03045, EC 4.2.1.17). Catalysed by 3-hydroxyacyl-CoA dehydrogenase / enoyl-CoA hydratase / 3-hydroxybutyryl-CoA epimerase: ABFZ83_05200.
beta-Alanine <=> 3-Oxopropanoate. beta-Alanine + 2-Oxoglutarate <=> 3-Oxopropanoate + L-Glutamate (R00908, EC 2.6.1.19). Catalysed by 4-aminobutyrate aminotransferase: gabT (ABFZ83_03815); 4-aminobutyrate aminotransferase / (S)-3-amino-2-methylpropionate transaminase / 5-aminovalerate transaminase: gabT (ABFZ83_07340).
